Organism: Oryza glaberrima
Source: OglaberrimaCyc enzyme list, placed on PMN pathways by enzyme name (computationally predicted pathway/genome database)

Steps:
1. 5-phospho-α-D-ribose 1-diphosphate + uracil => diphosphate + UMP (EC 2.4.2.9)
   enzyme: uracil phosphoribosyltransferase, encoded by ORGLA11G0080600, ORGLA09G0121100, ORGLA02G0107200, ORGLA05G0164100, ORGLA08G0231300
2. ATP + UMP => ADP + UDP (EC 2.7.4.22, 2.7.4.14)
   enzyme: UMP kinase, encoded by ORGLA04G0085500, ORGLA04G0002600, ORGLA07G0176600, ORGLA02G0299700, ORGLA06G0060700, ORGLA01G0387800, ORGLA06G0006200
3. ATP + UDP => ADP + UTP (EC 2.7.4.6)
   no enzyme is linked to this step in the database
4. ATP + UTP + L-glutamine + H2O => 2 H+ + ADP + phosphate + CTP + L-glutamate (EC 6.3.4.2)
   enzyme: CTP synthetase, encoded by ORGLA03G0414200, ORGLA12G0135700, ORGLA05G0228600, ORGLA05G0230200, ORGLA01G0203300, ORGLA01G0183200

Genes (18): ORGLA11G0080600, ORGLA09G0121100, ORGLA02G0107200, ORGLA05G0164100, ORGLA08G0231300, ORGLA04G0085500, ORGLA04G0002600, ORGLA07G0176600, ORGLA02G0299700, ORGLA06G0060700, ORGLA01G0387800, ORGLA06G0006200, ORGLA03G0414200, ORGLA12G0135700, ORGLA05G0228600, ORGLA05G0230200, ORGLA01G0203300, ORGLA01G0183200

The pathway described above is: superpathway of pyrimidine nucleobases salvage

Identifier: PWY-7208
Pathway class: Pyrimidine Nucleotide Salvage
Sub-pathways: pyrimidine nucleobases salvage I; UTP and CTP de novo biosynthesis
Evidence in the reference record: computational

Summary (from the reference record of this pathway):
General Background The essential ribonucleoside triphosphates (UTP and CTP) can be synthesized either de novo (see superpathway of pyrimidine ribonucleotides de novo biosynthesis) or by utilizing free pyrimidine bases (uracil and cytosine) or their nucleosides (uridine and cytidine) by importing them from the environment. Both free bases and nucleosides can be imported into the cell by specialized transporters [PMID 8982282, 22616996, 22857534]. On the other hand, nucleotides (which are phosphorylated) can not be imported due to their negative charge, and thus can not be salvaged from the environment. Salvage is very important for many types of organisms and cells. Studies with the plant Arabidopsis thaliana showed that uracil salvage is necessary for early development [PMID 19563437] and that uridine salvage plays a crucial role in photoassimilate allocation and partioning [PMID 21828290]. The inability to salvage uracil caused a light-dependent dramatic pale-green to albino phenotype, dwarfism and the inability to produce viable progeny in loss-of-function mutants [PMID 19563437]. In mammals it is generally accepted that only the liver and kidney maintain de novo pyrimidine and purine synthesis, and supply other tissues and organs, including the brain, with pyrimidine nucleosides (mainly uridine) and purine nucleosides and bases for nucleotide synthesis [PMID 11782482, 15772079, 16769123]. Any of the pyrimidine bases and pyrimidine nucleosides can in theory serve as a total source of pyrimidine for ribonucleoside triphosphates biosynthesis (and subsequently for deoxyribonucleoside triphosphates synthesis). It is well documented that yeast prefer to salvage nucleobases, while animals prefer the salvage of nucleosides. About This Pathway The key enzyme in the salvage of the pyrimidine nucleobase uracil is (uracil phosphoribosyltransferase (EC 2.4.2.9) (UPRT), which transfers a phosphoribosyl group from 5-phospho-α-D-ribose 1-diphosphate (PRPP) to uracil, generating UMP in a single step. The enzyme is found in archaea, bacteria, lower eukaryotes and plants [PMID 16660311, 216696, 2189783, 8856065, 11773618, 14658380]. This pathway was shown to be the major route for uracil salvage in potato tubers [PMID 12244448]. Mammals lack the enzyme, and thereby are unable to perform the one-step salvage of uracil [PMID 15685165] and are limited to recycling pyrimidine nucleosides via uridine kinases (see pyrimidine ribonucleosides salvage I). Some archaea, bacteria and lower eukaryotes that possess the enzyme cytosine deaminase (EC 3.5.4.1) are also able to salvage exogenously supplied cytosine by converting it to uracil (see pyrimidine nucleobases salvage II). Once the nucleobases are converted to UMP, it can be phosphorylated to form the RNA building blocks UTP and CTP by the enzymes that participate in the de novo biosynthetic pathway, as described in the pathway UTP and CTP de novo biosynthesis.
